DTTP biosynthesis in Piprites chloris

Class: Pyrimidine metabolism. Proteins placed by automatic annotation (unreviewed entries).

Member: thymidylate synthase (EC 2.1.1.45). Genes: Tyms (PIPCHL_R09204, A0A7L0IHM2)
  dUMP + (6R)-5,10-methylene-5,6,7,8-tetrahydrofolate = 7,8-dihydrofolate + dTMP [RHEA:12104]
